MapMan bin: Vesicle trafficking > post-Golgi trafficking > clathrin coated vesicle (CCV) machinery > AP-5 cargo adaptor complex > large subunit zeta (AP5Z)
Species: Eragrostis curvula
Database: MapMan bin assignment (PLAZA 5.0)
Identifier: 22.3.1.6.1
Parent bin: Vesicle trafficking > post-Golgi trafficking > clathrin coated vesicle (CCV) machinery > AP-5 cargo adaptor complex

Genes assigned to this bin (1):
- EJB05_39749
